Organism: Elsinoe ampelina. Proteins placed by automatic annotation (unreviewed entries).

Sub-pathway: D-glyceraldehyde 3-phosphate and acetaldehyde from 2-deoxy-alpha-D-ribose 1-phosphate
Step 2 of 2: deoxyribose-phosphate aldolase (EC 4.1.2.4). Genes: BDZ85DRAFT_193980 (A0A6A6GHT4)
  2-deoxy-D-ribose 5-phosphate = D-glyceraldehyde 3-phosphate + acetaldehyde [RHEA:12821]

Pathway: 2-deoxy-D-ribose 1-phosphate degradation (carbohydrate degradation) in Elsinoe ampelina.
